Porphyrin and chlorophyll metabolism in unclassified Clostridiales 5 (metagenomic species pangenome msp_0850)
Subsystem of Gut microbiome atlas model msp_0850, a genome-scale metabolic model of unclassified Clostridiales 5 (metagenomic species pangenome msp_0850). It holds 16 reactions.
The model file names no subsystems; reactions are grouped by the subsystem or pathway that their identifiers have in BiGG, VMH, KEGG or MetaCyc, so a group may be only a fragment of its pathway.

- 2 5-Aminolevulinate => 2 H2O + H+ + Porphobilinogen in the cytosol. 5-Aminolevulinate hydro-lyase(adding 5-aminolevulinate and (EC 4.2.1.24), no gene assigned.
- H2O + 4 Porphobilinogen => 4 NH3 + Hydroxymethylbilane in the cytosol. Porphobilinogen ammonia-lyase (polymerizing) (EC 2.5.1.61, 4.3.1.8), no gene assigned.
- Hydroxymethylbilane <=> H2O + UroporphyrinogenIII in the cytosol. Hydroxymethylbilane hydro-lyase(cyclizing) (EC 4.2.1.75), no gene assigned.
- Protoporphyrin + Fe2+ => Heme + 2 H+ in the cytosol. Protoporphyrin ferro-lyase (EC 4.99.1.1), no gene assigned.
- 5-Aminolevulinate <=> L-Glutamate1-semialdehyde in the cytosol. (S)-4-Amino-5-oxopentanoate 4,5-aminomutase (EC 5.4.3.8), no gene assigned.
- NADPH + H+ + L-Glutamyl-tRNA-Glu <=> NADP + L-Glutamate1-semialdehyde + tRNA-Glu in the cytosol. L-glutamate-semialdehyde: NADP+ (EC 1.2.1.70), no gene assigned.
- ATP + L-Glutamate + H+ + tRNA-Glu => PPi + AMP + L-Glutamyl-tRNA-Glu in the cytosol. L-Glutamate:tRNA(Glu) ligase (AMP-forming) (EC 6.1.1.17, 6.1.1.24), no gene assigned.
- Nicotinate ribonucleotide + Dimethylbenzimidazole <=> H+ + Niacin + alpha-Ribazole 5'-phosphate in the cytosol. Nicotinate-nucleotide:dimethylbenzimidazole (EC 2.4.2.21), no gene assigned.
- H2O + alpha-Ribazole 5'-phosphate => Phosphate + H+ + alpha-Ribazole in the cytosol. alpha-ribazole 5-phosphate phosphatase (EC 3.1.3.73), no gene assigned.
- alpha-Ribazole + Adenosylcobinamide-GDP <=> GMP + Calomide in the cytosol. Adenosylcobalamin 5'-phosphate synthase (EC 2.7.8.26), no gene assigned.
- NADP + Precorrin 6B <=> NADPH + H+ + Precorrin 6A in the cytosol. precorrin-6Y:NADP+ oxidoreductase (EC 1.3.1.54), no gene assigned.
- ADP + H+ + Adenosyl cobinamide phosphate => ATP + Adenosyl cobinamide in the cytosol. Adenosyl cobinamide kinase (EC 2.7.1.156), no gene assigned.
- GTP + H+ + Adenosyl cobinamide phosphate <=> PPi + Adenosylcobinamide-GDP in the cytosol. Adenosyl cobinamide phosphate guanyltransferase (EC 2.7.7.62), no gene assigned.
- NADPH + H+ + Cobalt-precorrin 6 <=> NADP + Cobalt-precorrin 6B in the cytosol. precorrin-6A reductase (EC 1.3.1.54), no gene assigned.
- GDP + H+ + Adenosyl cobinamide phosphate => GTP + Adenosyl cobinamide in the cytosol. rxn04413 (EC 2.7.1.156), no gene assigned.
- 2 S-Adenosyl-L-methionine + CoproporphyrinogenIII <=> 2 CO2 + 2 L-Methionine + ProtoporphyrinogenIX + 2 5'-Deoxyadenosine in the cytosol. coproporphyrinogen-III:S-adenosyl-L-methionine (EC 1.3.99.22), no gene assigned.